Organism: Arabidopsis lyrata
Source: PlantRegMap
Method: promoter motif matches that lie in conserved elements or pass the FunTFBS conservation filter

Targets with a functional binding site (FunTFBS) (636):
920198, 493921, 320719, 918728, 337498, 480276, 485498, 945660, 904498, 482362, 917308, 477698, 311603, 346222, 487537, 909803, 951842, 488355, 905958, 924324, 479514, 480571, 936320, 493633, 471147,
929451, 475144, 943455, 493687, 477431, 914725, 948180, 475906, 485526, 923085, 324008, 932171, 481108, 481700, 935374, 486482, 495656, 945390, 319455, 316070, 478892, 936653, 915085, 894670, 482794,
899747, 492177, 895964, 931290, 474213, 480866, 925684, 345604, 492718, 479703, 921161, 483429, 484963, 474592, 486815, 318143, 485826, 491180, 488333, 485216, 887772, 928277, 495751, 333932, 494615,
489837, 948104, 495700, 484092, 470141, 483433, 941333, 474473, 470414, 925603, 942413, 496355, 939799, 928450, 904746, 475902, 900325, 485803, 937906, 493415, 480278, 924446, 888976, 907518, 491708,
486489, 473681, 472315, 495564, 929022, 329573, 489137, 907481, 497005, 493852, 495562, 927833, 474703, 484459, 910212, 893387, 494762, 474771, 476093, 945034, 490637, 933938, 912146, 495549, 951588,
944003, 485285, 476586, 345526, 495266, 925685, 887883, 932026, 334946, 926973, 931292, 931443, 323150, 495546, 348948, 477435, 929442, 470318, 329490, 328336, 489671, 357044, 930270, 489123, 333689,
923423, 494776, 916656, 946484, 496195, 474565, 936455, 930155, 485019, 927762, 491618, 314259, 928472, 489150, 470606, 485418, 492590, 328581, 474292, 483939, 490548, 486913, 947485, 479653, 922010,
950725, 938125, 473883, 479582, 920337, 471168, 913877, 479085, 924075, 485455, 487924, 939073, 472530, 314742, 349983, 922485, 922746, 485952, 485499, 495985, 928609, 477923, 496508, 922857, 490525,
494321, 944149, 483147, 485696, 487593, 472387, 311961, 911478, 906161, 494280, 945244, 473721, 936453, 947488, 483684, 927703, 950270, 481450, 494309, 945838, 941156, 472617, 488428, 319763, 948309,
909919, 477224, 902576, 486467, 470991, 474572, 484261, 940604, 494930, 486833, 484738, 945218, 331617, 485676, 944727, 485166, 951519, 323305, 929612, 350217, 341389, 940520, 921171, 897115, 942419,
889756, 919539, 475240, 473518, 927456, 485385, 947657, 318670, 492686, 896922, 348075, 935858, 947225, 932180, 471475, 480310, 484622, 470409, 926378, 491097, 926759, 470078, 495769, 897459, 481157,
494466, 485833, 496051, 912356, 928831, 938223, 481863, 483945, 487601, 494303, 950113, 943696, 485133, 492879, 473144, 472928, 482367, 492635, 496097, 483120, 921319, 486837, 944335, 476622, 492609,
493283, 943462, 950520, 897059, 471072, 496081, 479362, 484498, 342855, 930011, 484253, 475131, 321588, 491015, 482773, 484332, 354185, 925154, 937718, 476984, 921743, 930098, 919623, 495994, 922961,
950099, 494165, 918357, 946508, 889064, 478379, 476549, 944508, 483500, 491941, 937778, 496814, 491754, 482911, 901267, 941046, 355465, 906859, 492844, 496559, 929220, 888198, 472316, 330893, 913433,
492366, 893389, 888284, 927508, 488124, 948530, 490976, 888113, 920544, 315035, 481399, 470059, 939035, 933654, 936828, 495612, 908764, 496927, 905110, 475937, 476894, 333558, 940162, 940104, 944993,
896608, 907121, 473401, 944134, 916552, 934425, 496203, 482017, 471750, 322480, 941200, 493600, 938862, 353533, 475977, 888463, 479066, 492372, 490290, 489422, 491014, 902923, 918880, 486901, 931063,
329886, 484101, 928493, 473458, 486742, 485899, 489460, 482777, 940724, 477208, 485429, 489749, 480522, 323073, 492685, 485873, 477223, 921577, 490251, 904247, 947683, 917676, 488039, 313950, 484824,
946052, 480417, 949481, 479709, 495185, 935522, 318393, 494245, 935147, 931980, 931733, 480941, 940941, 312925, 472419, 495154, 908302, 488782, 473173, 494390, 925264, 475001, 477272, 483751, 477277,
896903, 326806, 938326, 944778, 471495, 945743, 476937, 356279, 341506, 944477, 480527, 351977, 917939, 338150, 921527, 906772, 480538, 949031, 471519, 338323, 484442, 927726, 483269, 939449, 926547,
481147, 479968, 491099, 925053, 470572, 920276, 472188, 896246, 942695, 931905, 895524, 332898, 921680, 918727, 932754, 928678, 318837, 487056, 483701, 316696, 913145, 325141, 492196, 471933, 486928,
943625, 929544, 333262, 471079, 490635, 943447, 908956, 350399, 484503, 919419, 495194, 491095, 470222, 480667, 470987, 918322, 487134, 483321, 924719, 471868, 477628, 316907, 496989, 481908, 928207,
486953, 358465, 470724, 903999, 481339, 494632, 489336, 471080, 493130, 482600, 945600, 945906, 947760, 919800, 479690, 921263, 470503, 944962, 905735, 952294, 483355, 913379, 941995, 335174, 479047,
485232, 919352, 481211, 490214, 487178, 888090, 949435, 474829, 948513, 317994, 472131, 492327, 486646, 888247, 931421, 921875, 934467, 472988, 929630, 471071, 474268, 482913, 483789, 476140, 477641,
926181, 358371, 483244, 887777, 944519, 948090, 930902, 910935, 481021, 474270, 487557, 934616, 938234, 941270, 949805, 474677, 926293, 333566, 939448, 485279, 929199, 321011, 350029, 927992, 900665,
928483, 494258, 484451, 477878, 484797, 951469, 312926, 334438, 470239, 329112, 472338, 311764, 949324, 348185, 484753, 472150, 485214, 939797, 942771, 943232, 930446, 326242, 474570, 945943, 481220,
480113, 929394, 897220, 491447, 935043, 487781, 483274, 470895, 485388, 491722, 484858

Targets with a motif in a conserved element (2445):
338690, 327819, 479953, 492575, 920732, 320599, 470959, 334090, 493112, 930194, 488535, 486407, 471925, 472189, 472337, 932821, 321074, 487474, 943509, 330513, 474470, 951496, 485723, 471101, 949927,
484658, 924834, 944233, 479261, 483168, 489756, 933335, 944616, 473379, 889841, 480313, 494551, 484602, 491004, 472144, 319991, 313692, 325255, 325325, 941688, 934793, 898845, 331168, 485877, 931123,
947820, 936390, 345299, 491614, 475632, 317933, 920317, 476761, 481105, 491198, 486298, 492871, 473131, 357880, 490253, 936240, 483149, 930434, 481019, 483748, 488757, 482568, 483969, 353119, 476631,
490685, 488877, 477968, 952368, 353621, 904276, 910315, 482322, 926139, 481346, 926637, 322384, 496324, 941455, 914415, 486239, 494273, 911453, 476091, 936569, 476289, 329901, 938054, 478612, 488866,
479152, 946724, 922939, 480240, 487498, 492386, 947941, 948717, 931560, 943115, 484365, 475609, 490923, 344999, 495607, 939415, 916961, 925532, 487629, 944896, 497253, 901566, 473914, 484610, 492418,
480192, 475746, 491137, 933324, 486011, 473036, 471997, 487674, 333077, 493662, 487432, 486299, 471399, 930945, 492480, 486402, 345928, 891959, 486978, 496440, 489475, 479345, 939414, 889682, 479619,
925535, 314800, 930344, 322753, 930119, 495887, 475099, 345050, 487229, 943375, 481413, 906113, 492408, 903668, 896474, 333866, 315394, 491816, 479572, 933578, 490049, 920617, 483251, 481073, 491846,
929378, 472116, 903252, 471442, 351139, 484409, 920122, 890791, 933400, 332561, 471024, 483418, 888927, 488048, 943423, 326063, 328473, 496593, 321881, 946204, 485678, 493698, 946143, 495319, 476427,
491499, 316857, 476529, 485346, 345321, 938260, 915315, 330519, 890694, 910343, 943196, 922444, 930993, 487982, 494013, 490443, 940170, 917392, 476210, 326902, 311988, 481065, 474982, 900606, 476799,
944876, 488835, 923384, 490754, 938834, 331395, 476700, 900113, 350459, 492976, 328786, 496602, 943390, 493757, 317804, 938494, 485891, 474494, 345092, 488679, 324904, 487022, 888260, 950385, 486181,
493370, 937924, 478367, 478085, 488079, 951055, 932140, 486573, 481760, 486890, 916187, 475116, 490563, 328381, 322483, 899988, 899936, 323060, 489657, 906360, 471810, 936142, 490588, 926432, 493614,
939595, 485421, 897156, 480758, 938656, 925250, 470452, 479886, 901732, 944112, 486042, 324871, 493122, 941640, 476042, 935148, 943267, 481174, 893233, 485528, 334443, 489516, 482593, 935472, 942461,
928307, 480015, 485777, 944364, 472755, 479344, 946362, 950866, 950221, 490616, 926353, 918814, 473885, 481208, 490719, 933966, 475997, 478080, 495765, 910550, 486019, 470142, 346338, 492565, 321394,
949658, 482506, 493373, 484972, 472155, 943598, 495292, 921678, 933310, 487193, 940670, 943881, 473325, 908702, 918530, 471074, 322202, 495673, 925484, 472433, 929308, 471392, 944334, 497299, 925488,
486626, 947205, 328116, 476401, 493934, 934070, 906479, 949342, 895134, 340192, 481060, 926763, 892126, 478284, 483746, 934677, 481739, 485918, 484589, 920318, 491005, 944570, 937361, 492346, 895387,
478147, 328874, 473508, 933265, 943075, 481337, 471887, 482570, 478688, 494214, 946686, 944034, 492192, 941614, 490141, 944646, 919445, 487754, 484455, 481950, 329654, 907024, 893435, 323521, 337131,
489196, 314895, 909050, 916806, 484728, 901622, 492596, 493837, 946606, 891033, 481592, 483834, 910344, 318835, 933489, 944707, 482457, 488085, 484196, 888200, 472169, 475599, 323672, 478776, 471375,
478079, 904738, 475695, 938177, 476613, 479442, 475057, 495420, 908020, 488850, 945247, 325400, 481911, 471403, 489650, 491931, 492397, 930196, 491690, 487610, 481612, 470425, 952599, 913545, 951756,
891186, 318610, 472413, 889865, 334271, 313480, 484129, 319376, 481382, 489727, 487900, 493405, 493030, 483677, 952566, 494429, 891319, 925831, 910941, 487448, 470051, 894990, 474488, 478841, 483104,
938801, 476015, 313816, 892834, 935133, 491124, 918501, 488485, 339683, 320968, 478831, 946346, 470811, 931417, 476193, 911578, 934442, 934445, 492349, 483654, 314716, 492703, 888758, 487104, 343993,
917116, 491899, 950597, 488800, 928123, 921584, 491985, 888834, 926577, 938259, 942037, 925075, 485213, 922278, 477582, 494761, 951394, 938261, 489409, 492869, 907402, 483698, 493742, 493134, 476452,
921780, 940457, 486835, 497160, 932344, 349241, 913002, 483376, 936128, 473938, 901120, 472955, 940781, 937916, 924047, 482115, 921760, 491304, 482131, 918108, 491493, 337733, 950977, 903949, 947904,
938542, 934890, 482866, 491205, 951058, 948387, 496807, 897239, 332324, 329810, 494085, 314503, 934119, 312580, 356451, 493177, 492166, 493435, 497319, 938540, 326918, 313253, 478733, 311805, 472732,
473563, 492795, 487101, 921504, 893775, 327681, 331394, 488173, 334013, 496889, 471825, 897660, 932610, 937337, 483518, 475053, 471987, 932655, 486243, 947790, 485463, 924418, 358545, 951951, 497182,
478007, 484900, 921894, 485255, 486059, 940791, 487210, 345995, 344762, 474384, 353897, 486213, 941021, 490578, 495954, 319769, 470549, 481245, 471498, 908919, 482644, 893036, 477086, 934805, 950512,
480608, 941363, 901700, 940863, 915254, 475499, 939587, 493040, 483386, 904586, 320107, 492523, 488130, 470771, 316221, 476226, 938677, 480566, 346793, 484108, 951898, 328949, 949372, 935110, 948687,
489466, 483787, 484510, 895403, 938956, 322589, 945974, 941552, 488958, 915106, 476053, 486136, 946274, 940882, 942357, 471699, 494472, 912607, 478301, 915889, 932181, 479246, 489005, 926062, 332081,
929433, 325871, 486188, 341872, 951503, 900998, 479178, 938506, 887794, 474651, 489494, 476123, 483703, 915255, 919813, 947654, 947539, 481882, 949873, 474417, 484447, 328285, 482241, 484294, 945737,
946634, 487948, 490499, 931226, 495444, 926653, 472432, 330314, 478912, 950376, 312784, 495650, 489643, 330667, 494828, 312521, 492401, 491113, 483497, 319380, 345920, 929511, 491351, 313015, 887837,
477518, 321672, 899811, 950561, 472122, 908865, 492766, 355442, 893998, 315487, 479503, 944771, 488180, 898924, 943174, 921163, 331346, 328146, 336411, 930774, 476182, 486976, 472439, 488811, 482989,
317082, 473847, 924991, 354228, 475218, 931037, 951606, 476592, 333551, 490770, 481830, 486765, 484160, 481074, 475439, 937675, 475799, 935945, 934530, 939836, 340907, 471734, 333812, 903657, 333664,
937701, 335156, 474506, 488029, 336289, 470098, 472702, 476922, 937358, 470119, 939384, 492374, 924677, 950465, 482158, 915119, 473294, 477918, 314555, 482846, 910258, 936082, 483936, 485659, 890075,
492998, 470787, 482492, 946531, 935641, 484478, 332761, 488060, 476541, 946999, 483134, 944303, 328390, 933547, 488473, 320784, 949772, 941427, 324005, 923494, 494501, 931886, 489666, 488102, 479998,
476101, 481319, 482870, 473529, 926957, 477028, 473255, 489953, 928157, 327611, 476174, 320078, 493865, 916127, 478920, 495807, 323054, 483577, 941423, 936652, 490142, 496200, 494993, 476933, 952419,
329762, 924037, 949339, 478125, 928746, 926906, 926948, 907972, 898366, 472946, 904884, 472358, 495295, 944199, 489354, 925475, 488263, 496873, 481566, 904533, 929009, 484521, 486980, 946315, 476954,
492137, 949426, 477212, 485408, 471698, 470180, 917601, 488437, 495365, 315818, 944324, 907008, 479647, 487926, 320865, 901452, 476691, 495179, 472652, 488994, 479327, 496502, 927779, 930999, 476404,
315784, 492602, 943992, 483351, 318360, 319343, 319286, 477513, 489952, 483921, 482718, 493053, 895473, 483163, 925508, 488922, 923661, 476134, 314697, 488897, 490546, 484037, 354376, 946828, 471769,
481704, 928392, 939079, 493160, 495330, 941391, 945603, 484330, 358984, 338769, 890951, 491942, 471638, 940775, 485244, 919287, 495839, 495725, 496214, 352535, 485965, 945524, 494576, 495276, 495591,
923125, 946319, 317478, 934520, 483148, 932530, 487613, 478363, 330455, 920798, 481905, 343486, 933004, 476649, 480580, 918906, 888054, 477862, 491956, 493780, 490301, 483262, 486257, 486578, 320017,
933646, 907367, 487435, 940649, 934834, 926675, 472509, 325171, 470092, 327097, 477852, 321055, 483472, 486190, 490856, 941384, 476500, 477157, 332092, 483473, 494424, 933698, 319935, 471085, 945215,
477858, 911260, 470810, 473890, 943471, 494313, 479706, 923618, 474366, 474045, 935665, 946520, 486038, 949038, 485317, 342616, 924045, 924291, 922597, 473685, 926235, 327748, 486503, 492969, 481281,
939860, 480507, 491408, 941861, 471808, 348420, 336004, 481111, 343887, 944498, 328890, 491411, 316308, 346618, 936038, 951504, 492423, 353057, 349233, 471894, 486132, 912993, 932286, 487444, 477691,
906419, 474984, 491344, 322232, 890839, 474453, 935562, 889105, 925496, 937824, 493599, 491286, 472651, 927285, 907129, 495581, 490275, 481186, 493775, 496027, 923495, 496708, 494550, 932396, 480295,
928995, 919563, 930994, 475707, 472247, 943721, 891001, 894618, 327678, 920750, 493194, 932956, 476243, 490081, 915660, 913807, 496680, 939856, 329179, 480416, 911048, 479224, 487084, 476435, 471424,
471915, 928781, 473497, 925533, 346243, 491965, 478325, 338893, 491027, 482182, 483344, 473436, 494402, 476030, 485819, 475557, 489173, 490172, 472196, 495427, 951091, 922978, 489795, 471077, 471075,
311885, 487064, 897155, 488026, 324130, 492272, 339639, 493003, 342636, 936543, 893569, 471021, 918775, 338071, 894468, 490995, 495313, 484331, 492612, 890395, 932374, 488413, 312807, 893008, 925780,
924667, 311450, 484403, 945948, 497297, 477694, 929351, 948270, 937466, 488129, 928272, 908458, 493648, 493966, 484177, 492801, 489943, 492770, 314088, 928390, 936468, 490973, 948263, 905365, 483527,
912489, 918833, 482173, 921187, 942027, 478170, 489562, 345557, 358775, 952329, 896721, 946759, 479770, 943163, 900543, 350602, 491018, 927082, 496003, 919120, 488148, 484507, 496457, 903655, 496923,
916649, 489303, 359111, 477543, 486743, 497011, 495459, 949767, 476423, 496810, 939327, 494857, 483401, 475959, 896190, 494186, 942295, 927402, 483651, 932039, 495551, 497076, 485945, 932682, 477668,
487648, 484041, 474553, 936424, 483517, 482733, 489346, 951415, 477915, 948884, 315069, 935468, 481907, 936606, 924676, 475362, 919446, 474234, 476454, 485350, 926613, 931981, 470282, 945865, 929733,
938724, 935176, 485501, 477440, 487155, 914721, 913543, 485677, 493936, 921381, 934948, 476748, 482070, 480795, 488854, 471438, 481207, 944546, 344803, 495977, 922500, 945085, 342275, 480823, 913593,
482818, 472983, 478062, 493181, 327857, 329707, 348499, 472900, 931690, 481796, 480991, 485711, 926433, 485172, 312123, 925161, 896655, 470558, 892891, 477407, 477645, 940290, 327725, 919693, 477600,
487999, 329010, 494394, 941079, 940181, 939577, 328678, 488300, 940115, 893297, 488831, 473945, 944138, 941582, 482574, 475252, 472300, 476358, 491789, 356455, 479930, 491080, 322057, 888351, 941077,
908653, 351066, 477583, 327750, 492964, 493416, 938915, 315354, 484185, 945695, 345894, 487085, 938123, 334100, 475952, 471373, 900871, 949855, 349526, 484140, 479428, 489082, 495747, 929131, 477417,
492696, 357447, 337960, 940713, 478161, 484948, 471773, 477264, 898048, 489203, 497121, 487627, 481613, 492898, 949445, 320885, 892269, 497246, 496330, 488793, 929555, 947495, 481938, 945599, 486956,
932055, 488276, 470358, 496813, 471189, 493225, 887492, 947070, 478188, 487696, 480129, 906729, 889656, 481182, 344325, 342316, 496704, 487746, 322556, 325054, 495134, 493004, 470456, 470378, 311479,
489724, 951082, 490996, 331859, 913292, 485129, 476615, 494218, 472493, 487175, 470748, 487414, 471431, 344504, 354918, 492079, 933351, 479492, 494467, 928231, 947220, 496920, 351658, 480378, 346362,
935637, 944374, 952456, 471177, 336031, 489646, 477185, 949899, 919020, 481671, 492333, 342776, 942565, 939090, 487993, 934048, 312861, 894731, 328224, 317700, 910369, 927709, 477295, 942557, 938381,
477944, 941503, 317589, 472972, 943001, 314348, 479603, 920074, 470616, 934167, 915575, 473137, 312475, 951115, 491374, 481106, 919431, 491589, 473139, 489891, 345096, 481576, 490232, 918289, 899741,
471648, 949333, 489044, 926035, 484097, 894309, 481268, 315557, 486397, 472646, 497012, 934970, 477721, 479491, 951906, 493562, 335524, 483690, 491108, 479225, 894620, 923879, 926734, 475338, 915292,
494915, 930271, 933971, 941877, 477055, 914177, 470930, 492707, 492348, 487492, 352546, 934330, 470477, 492743, 495230, 475559, 483801, 935860, 949259, 492977, 316620, 482620, 470814, 942140, 343889,
478263, 487099, 908261, 930737, 943458, 473817, 495542, 907883, 476624, 939913, 345641, 490489, 910812, 321057, 313748, 474232, 932970, 471266, 943671, 471078, 486946, 489473, 951243, 479753, 495957,
477590, 907865, 325150, 918339, 338146, 490079, 471744, 912019, 485806, 945309, 313386, 939042, 491000, 484438, 478609, 915105, 944766, 479691, 350216, 491063, 912815, 485652, 893981, 937363, 945614,
472194, 488861, 951850, 949079, 473229, 494201, 931582, 947663, 489351, 923455, 476510, 320472, 339091, 496302, 491498, 926904, 913716, 492649, 357025, 894331, 937483, 496527, 491028, 943726, 496765,
497000, 951940, 478135, 487147, 488088, 492350, 949043, 490346, 477332, 485229, 487209, 482857, 346283, 943629, 930118, 478317, 921185, 481999, 488743, 335919, 473951, 496218, 487168, 476588, 474175,
477853, 487148, 490748, 327489, 494150, 935500, 474915, 472993, 486577, 915044, 933639, 927399, 474168, 935132, 488484, 471048, 486458, 475666, 951554, 481013, 950419, 940645, 894396, 490555, 934853,
486304, 477021, 489024, 945228, 470155, 921778, 324667, 344787, 480719, 494278, 490404, 943189, 943542, 325972, 470058, 900335, 311762, 494014, 914665, 479742, 481811, 919129, 496077, 892670, 333231,
473042, 944926, 944156, 487008, 487149, 482523, 939998, 907188, 951491, 479594, 481988, 488133, 470793, 477941, 919235, 894704, 941283, 933809, 497332, 945445, 482722, 472884, 914534, 482815, 904722,
345960, 939857, 330871, 474658, 942556, 472917, 480774, 478015, 940488, 930309, 918493, 476793, 484821, 478178, 493211, 490262, 478401, 322644, 478795, 936523, 889287, 489935, 476609, 481343, 476589,
913525, 487805, 328325, 483463, 477561, 935081, 927692, 355985, 349820, 484398, 477648, 484650, 474060, 912598, 888153, 473164, 493553, 895283, 930239, 895753, 483441, 492382, 496603, 475277, 483119,
486409, 339747, 477742, 494274, 485240, 495156, 903463, 952633, 358332, 495743, 943759, 887931, 492147, 322489, 480107, 472404, 929903, 949602, 923933, 925171, 495073, 318095, 496421, 947912, 489971,
478205, 475833, 482667, 948739, 948551, 331474, 488341, 942358, 946000, 477027, 944404, 933714, 471348, 918777, 493429, 905056, 483465, 487989, 493070, 904167, 481491, 487772, 481620, 339925, 473390,
490409, 489859, 941887, 921469, 475736, 483931, 932684, 951815, 933734, 920940, 328155, 473094, 946510, 325494, 490003, 483290, 893182, 475917, 924517, 495837, 940220, 910654, 492868, 888192, 483780,
946473, 948159, 938526, 942134, 333105, 471213, 475481, 924973, 476564, 487281, 942254, 888283, 495797, 496114, 480993, 496326, 492638, 483675, 893001, 481917, 473746, 476122, 493108, 929280, 486210,
317879, 945829, 947302, 478622, 950248, 915958, 897856, 313461, 924896, 473035, 494355, 478649, 317378, 945449, 483352, 926556, 900876, 488714, 938002, 489788, 492054, 489582, 494796, 890334, 472806,
472923, 949233, 482844, 921700, 483175, 324558, 475009, 497363, 488299, 492738, 942445, 325121, 470353, 471558, 487891, 926666, 472326, 925061, 892616, 482437, 924095, 475312, 946568, 940406, 919605,
496845, 492760, 492081, 493235, 900563, 488338, 495518, 326799, 478478, 480628, 472790, 950020, 331952, 494831, 478459, 479323, 931466, 892285, 487806, 352566, 951209, 335585, 491396, 935676, 492268,
314194, 493031, 473425, 496538, 921949, 493120, 496307, 490734, 476225, 910393, 887336, 483835, 933917, 471751, 342085, 476999, 478064, 477509, 472261, 481702, 477109, 486680, 943961, 481880, 324222,
930782, 496564, 312429, 485969, 932254, 478965, 479043, 488704, 921105, 471114, 330672, 493967, 939349, 490626, 490240, 944893, 332796, 943798, 923563, 482604, 490389, 471953, 312181, 951569, 948371,
491179, 924606, 477750, 354000, 313939, 494832, 477560, 341028, 483326, 321718, 487491, 491728, 482052, 482665, 919156, 943626, 472193, 486455, 941591, 951151, 938802, 487165, 929977, 470241, 483602,
934932, 483623, 926277, 315886, 947666, 494293, 471888, 950951, 929642, 935169, 905913, 900542, 945343, 479780, 483770, 482660, 921902, 479917, 490899, 948169, 472046, 936483, 485594, 343491, 487963,
475566, 487235, 483261, 350516, 482564, 477907, 908896, 479155, 483511, 482732, 946256, 481955, 311290, 936236, 322261, 943218, 483883, 944970, 491590, 353391, 336171, 475597, 927007, 494508, 487451,
484022, 949999, 901243, 474093, 340799, 323835, 938543, 937784, 491509, 489868, 481064, 945736, 474484, 479146, 943396, 347079, 494238, 359293, 359088, 487196, 479696, 356151, 323421, 496791, 482036,
493200, 470908, 488740, 949632, 917562, 470379, 323639, 491815, 475967, 483087, 344110, 906860, 479127, 945245, 484357, 356101, 331043, 934233, 491187, 933067, 926602, 329520, 484672, 921768, 495910,
472753, 487913, 485242, 486247, 327211, 946435, 481432, 900541, 939865, 494823, 358221, 950468, 918173, 927555, 356368, 333078, 320561, 490561, 472301, 923953, 940784, 471246, 923518, 476285, 476197,
475097, 491711, 490820, 945115, 938917, 940600, 327250, 889026, 942548, 313512, 936103, 489159, 479648, 485612, 354188, 944626, 487553, 479227, 477722, 947029, 485907, 482425, 480796, 320010, 489922,
328673, 470321, 488294, 944317, 477517, 317848, 949533, 313033, 476925, 495355, 489807, 919754, 491986, 475716, 471612, 483189, 491433, 475103, 357249, 486245, 943230, 941590, 470252, 487211, 470475,
478716, 491325, 325441, 320007, 492376, 327243, 938052, 353917, 334927, 472324, 486781, 944600, 475149, 490550, 312456, 489841, 486408, 474095, 943398, 472205, 910452, 920109, 478705, 919313, 888546,
940747, 315935, 492627, 474559, 951518, 946002, 471470, 945926, 494979, 479615, 935632, 489085, 489930, 480876, 920079, 479423, 924595, 950010, 486151, 323063, 479064, 475141, 941515, 489297, 471381,
492066, 477724, 477994, 481300, 484020, 316423, 321630, 318651, 348782, 312568, 497317, 315039, 478027, 482645, 893654, 490498, 486907, 949787, 492821, 480466, 478522, 950163, 496904, 933179, 483595,
477445, 930466, 496949, 471924, 473130, 923383, 930770, 945268, 470495, 924128, 481009, 493511, 925928, 320079, 486262, 478066, 478621, 485074, 924987, 927303, 318159, 895651, 946981, 493131, 922442,
934855, 922030, 496828, 480010, 489214, 942456, 321151, 336019, 890493, 901971, 481181, 901082, 497065, 470110, 471435, 474479, 476441, 926407, 920616, 345344, 922933, 927898, 902253, 476993, 938226,
940278, 901222, 475697, 928215, 920897, 940935, 485419, 914471, 478777, 936143, 476056, 904752, 929919, 913547, 312033, 941862, 933561, 489760, 935453, 494507, 940289, 950518, 901402, 484581, 930998,
486512, 470281, 482920, 951000, 488965, 488087, 906390, 492953, 891239, 926966, 341204, 947625, 493831, 493825, 473075, 918995, 472587, 952538, 473243, 903021, 328081, 900246, 472771, 899929, 489072,
484787, 474789, 476540, 493647, 476542, 917411, 322471, 473074, 927295, 488825, 492441, 489973, 486540, 347608, 481695, 490095, 473184, 473765, 338989, 925495, 902501, 337919, 923808, 497009, 493404,
897440, 483019, 486432, 348440, 495815, 887699, 470192, 946940, 494707, 950504, 330891, 474028, 477087, 359290, 342635, 928368, 491007, 488230, 493991, 897654, 495039, 911026, 941089, 473703, 944667,
494385, 476305, 492440, 941854, 492615, 493247, 944429, 492757, 486184, 496541, 930021, 476776, 943758, 478883, 483852, 487981, 942690, 472022, 938493, 938803, 890603, 492019, 492650, 488371, 311843,
913585, 934964, 935773, 316462, 911846, 474950, 477757, 920509, 333544, 902517, 928221, 488199, 946720, 946058, 475340, 472677, 478911, 473040, 490360, 477829

Regulon: 935524 targets
